Organism: Rattus norvegicus (translated from human by orthology)

Regulation collected from pathway and interaction resources:
- Ube2i (SUMO-conjugating enzyme UBC9) inhibits [this gene product] [SPIKE; PMID 15788563]
- Pbx1 induces transcription of [this gene product] [ExTRI, GOA, NTNU.Curated, PAZAR, Pavlidis2021, TRRUST, DoRothEA confidence D; PMID 19799567, 22293114, 22992721]
- Meis1 induces transcription of [this gene product] [ExTRI, GEREDB, NTNU.Curated, Pavlidis2021, TRRUST, DoRothEA confidence D; PMID 19799567, 22293114]
- Nfya induces transcription of [this gene product] [NTNU.Curated, TRRUST, DoRothEA confidence D; PMID 15656994, 19799567]
- Sp1 (Transcription factor Sp1) induces transcription of [this gene product] [ExTRI, GEREDB, NTNU.Curated, TRRUST, DoRothEA confidence D; PMID 15656994, 19799567]
- Chd8 (ATP-dependent chromatin remodeler CHD8) represses transcription of [this gene product] [SIGNOR; PMID 32839322]
- Nfyb induces transcription of [this gene product] [TRRUST, DoRothEA confidence D; PMID 19799567]
- Nfyc (Nuclear transcription factor Y subunit gamma) induces transcription of [this gene product] [TRRUST, DoRothEA confidence D; PMID 19799567]
- Tgif1 represses transcription of [this gene product] [ExTRI, NTNU.Curated, TRRUST, DoRothEA confidence D; PMID 22293114]

Target: Sox3
Identifier: A0A8I5ZM42